Target: Kctd7
Organism: Rattus norvegicus (translated from human by orthology)
Evidence: text mining, prediction, high-throughput screens or automatic expansion of pathway diagrams; not curated as such by hand
Identifier: B1WC97
Protein name: BTB/POZ domain-containing protein KCTD7

Text-mined or predicted regulation:
E2f4 regulates transcription of Kctd7 [HTRIdb, PAZAR, DoRothEA confidence D; PMID 17531812]
Transcription factors without a cited paper, each regulates transcription of Kctd7: A0A8I5ZMQ8, Egr1, Ets1, Fos, Foxa1, Gata2, Hnf4a, Prdm14, Spi1, Tal1, Tfap2c, Zfp263 [PAZAR, DoRothEA confidence D]